Protein lipoylation via endogenous pathway in Porphyromonas macacae

Class: Protein modification. Proteins placed by automatic annotation (unreviewed entries).

Sub-pathway: protein N(6)-(lipoyl)lysine from octanoyl-[acyl-carrier-protein]
Step 1 of 2: lipoyl(octanoyl) transferase (EC 2.3.1.181). Genes: lipB (HQ47_02405, A0A0A2ECM5)
  octanoyl-[ACP] + L-lysyl-[protein] = N(6)-octanoyl-L-lysyl-[protein] + holo-[ACP] + H(+) [RHEA:17665]
Step 2 of 2: lipoyl synthase (EC 2.8.1.8). Genes: lipA (HQ47_10575, A0A0A2E4M1)
  [[Fe-S] cluster scaffold protein carrying a second [4Fe-4S](2+) cluster] + N(6)-octanoyl-L-lysyl-[protein] + 2 oxidized [2Fe-2S]-[ferredoxin] + 2 S-adenosyl-L-methionine + 4 H(+) = [[Fe-S] cluster scaffold protein] + N(6)-[(R)-dihydrolipoyl]-L-lysyl-[protein] + 4 Fe(3+) + 2 hydrogen sulfide + 2 5'-deoxyadenosine + 2 L-methionine + 2 reduced [2Fe-2S]-[ferredoxin] [RHEA:16585]
